Transport, extracellular in Bellilinea caldifistulae GOMI 1
Subsystem of EMBL GEMs Bellilinea caldifistulae GOMI 1, a genome-scale metabolic model of Bellilinea caldifistulae GOMI 1. It holds 27 reactions and 15 genes.
The model file names no subsystems; reactions are grouped by the subsystem or pathway that their identifiers have in BiGG, VMH, KEGG or MetaCyc, so a group may be only a fragment of its pathway.

1. Acetoacetate transport via proton symport
   Acetoacetate [extracellular space] + H+ [extracellular space] ⇌ Acetoacetate [cytosol] + H+ [cytosol]

2. Acetaldehyde reversible transport
   Acetaldehyde [extracellular space] ⇌ Acetaldehyde [cytosol]
   Genes: none (spontaneous)

3. Adenine transport in via proton symport
   Adenine [extracellular space] + H+ [extracellular space] → Adenine [cytosol] + H+ [cytosol]

4. ARGtiDF
   L-Arginine [extracellular space] ⇌ L-Arginine [cytosol]
   Genes: WP_061916637.1

5. Benzoate transport (diffusion)
   Benzoate [extracellular space] ⇌ Benzoate [cytosol]
   Genes: none (spontaneous)

6. Choline transport via proton symport
   Choline [extracellular space] + H+ [extracellular space] ⇌ Choline [cytosol] + H+ [cytosol]

7. Citrate transport via succinate antiport
   Succinate [cytosol] + Citrate [extracellular space] → Citrate [cytosol] + Succinate [extracellular space]

8. CO2 transporter via diffusion
   CO2 [extracellular space] ⇌ CO2 [cytosol]
   Genes: none (spontaneous)

9. D lactate transport via proton symport
   H+ [extracellular space] + D-Lactate [extracellular space] ⇌ H+ [cytosol] + D-Lactate [cytosol]
   Genes: WP_061913098.1 or WP_061917402.1

10. Deoxyribose transport via ABC system
   ATP [cytosol] + H2O [cytosol] + Deoxyribose [extracellular space] → ADP [cytosol] + H+ [cytosol] + Phosphate [cytosol] + Deoxyribose [cytosol]

11. Ethanolamine transport via diffusion  extracellular
   Ethanolamine [extracellular space] ⇌ Ethanolamine [cytosol]

12. Formate transport via diffusion
   Formate [extracellular space] ⇌ Formate [cytosol]
   Genes: WP_082149140.1

13. Glycolate transport via proton symport, reversible
   Glycolate [extracellular space] + H+ [extracellular space] ⇌ Glycolate [cytosol] + H+ [cytosol]
   Genes: WP_061913098.1

14. H2O transport via diffusion
   H2O [extracellular space] ⇌ H2O [cytosol]
   Genes: none (spontaneous)

15. H2St
   Hydrogen sulfide [extracellular space] ⇌ Hydrogen sulfide [cytosol]
   Genes: none (spontaneous)

16. Lactose transport via proton symport
   H+ [extracellular space] + Lactose [extracellular space] ⇌ H+ [cytosol] + Lactose [cytosol]

17. L lactate reversible transport via proton symport
   H+ [extracellular space] + L-Lactate [extracellular space] ⇌ H+ [cytosol] + L-Lactate [cytosol]
   Genes: WP_061913098.1

18. LYStiDF
   L-Lysine [extracellular space] ⇌ L-Lysine [cytosol]
   Genes: WP_061916637.1

19. Sodium proton antiporter  HNA is 11
   Sodium [cytosol] + H+ [extracellular space] → H+ [cytosol] + Sodium [extracellular space]
   Genes: WP_061919568.1 or WP_061919596.1 or WP_061919598.1 or WP_061919600.1 or WP_061919601.1 or WP_061919603.1 or WP_061919759.1 or WP_061919761.1

20. Ammonia reversible transport
   Ammonium [extracellular space] ⇌ Ammonium [cytosol]
   Genes: none (spontaneous)

21. NMN transport via NMN glycohydrolase, EC 3.2.2.14
   H2O [cytosol] + NMN [extracellular space] → H+ [cytosol] + Nicotinamide [cytosol] + Alpha-D-Ribose 5-phosphate [cytosol]

22. O2 transport  diffusion
   O2 [extracellular space] ⇌ O2 [cytosol]
   Genes: none (spontaneous)

23. Ornithine transport via diffusion
   Ornithine [extracellular space] ⇌ Ornithine [cytosol]
   Genes: WP_061916637.1

24. Pantothenate sodium symporter
   Sodium [extracellular space] + (R)-Pantothenate [extracellular space] ⇌ Sodium [cytosol] + (R)-Pantothenate [cytosol]
   Genes: WP_061914622.1

25. Pyridoxine transport via diffusion
   Pyridoxine [extracellular space] ⇌ Pyridoxine [cytosol]

26. SO4t4 2
   2 Sodium [extracellular space] + Sulfate [extracellular space] → 2 Sodium [cytosol] + Sulfate [cytosol]
   Genes: WP_061913480.1

27. Spermidine transport out via proton antiport
   Spermidine [cytosol] + H+ [extracellular space] → H+ [cytosol] + Spermidine [extracellular space]
   Genes: WP_082149193.1